EMBL GEMs Pseudoruegeria lutimaris DSM 25294: Aromatic Compound degradation
Organism: Pseudoruegeria lutimaris DSM 25294
4 reactions and 4 genes.
The model file names no subsystems; reactions are grouped by the subsystem or pathway that their identifiers have in BiGG, VMH, KEGG or MetaCyc, so a group may be only a fragment of its pathway.

1. Benzoate CoA ligase, EC 6.2.1.25
   ATP + Coenzyme A + 4 H+ + Benzoate → AMP + Diphosphate + Benzoyl-CoA  (cytosol)
   Genes: WP_093148764.1

2. Benzoylsuccinyl-CoA thiolase
   Coenzyme A + 4 H+ + O-Succinylbenzoyl-CoA ⇌ Succinyl-CoA + Benzoyl-CoA  (cytosol)

3. 4-hydroxybenzoate--coenzyme A ligase, EC 6.2.1.27
   4-Hydroxybenzoate + ATP + Coenzyme A → AMP + Diphosphate + 4 hydroxybenoyl CoA  (cytosol)
   Genes: WP_093148764.1

4. 4-hydroxybenzoylCoA reducatse
   6 H+ + 4 hydroxybenoyl CoA + Ferredoxin (reduced form 4:2) → H2O + Benzoyl-CoA + Ferredoxin (oxidized form 4:2)  (cytosol)
   Genes: WP_093152029.1 and WP_093152033.1 and WP_093152038.1